# Cellular respiration > oxidative phosphorylation > ATP synthase complex > assembly

Organism: Physcomitrium patens
Source: MapMan bin assignment (PLAZA 5.0)

Cellular respiration > oxidative phosphorylation > ATP synthase complex > assembly > chaperone (ATP11) (1):
LOC112290950

Cellular respiration > oxidative phosphorylation > ATP synthase complex > assembly > chaperone (ATP12) (1):
- LOC112274432 (uncharacterized LOC112274432)

Identifier: 2.4.6.3
Parent bin: Cellular respiration > oxidative phosphorylation > ATP synthase complex
Child terms with annotated genes: Cellular respiration > oxidative phosphorylation > ATP synthase complex > assembly > chaperone (ATP11) (1); Cellular respiration > oxidative phosphorylation > ATP synthase complex > assembly > chaperone (ATP12) (1)
